MapMan bin: Cell wall organisation > hemicellulose > xylan > biosynthesis
Species: Zoysia japonica ssp. nagirizaki
Database: MapMan bin assignment (PLAZA 5.0)
Identifier: 21.2.2.1
Parent bin: Cell wall organisation > hemicellulose > xylan
Child terms with annotated genes: Cell wall organisation > hemicellulose > xylan > biosynthesis > galacturonosyltransferase (12); Cell wall organisation > hemicellulose > xylan > biosynthesis > glucuronosyltransferase activities (9); Cell wall organisation > hemicellulose > xylan > biosynthesis > xylosyltransferase activities (23); Cell wall organisation > hemicellulose > xylan > biosynthesis > xylan alpha-1,3-arabinosyltransferase (3)

Cell wall organisation > hemicellulose > xylan > biosynthesis > galacturonosyltransferase (12):
- Zjn_sc00001.1.g02140.1.am.mk
- Zjn_sc00002.1.g00910.1.am.mkhc
- Zjn_sc00002.1.g04530.1.am.mk
- Zjn_sc00003.1.g00210.1.sm.mk
- Zjn_sc00003.1.g03210.1.am.mk
- Zjn_sc00004.1.g05310.1.am.mk
- Zjn_sc00007.1.g05330.1.sm.mk
- Zjn_sc00013.1.g00350.1.am.mk
- Zjn_sc00014.1.g00240.1.am.mk
- Zjn_sc00022.1.g01830.1.am.mk
- Zjn_sc00044.1.g03620.1.am.mk
- Zjn_sc00131.1.g00160.1.sm.mk

Cell wall organisation > hemicellulose > xylan > biosynthesis > glucuronosyltransferase activities (9):
- Zjn_sc00002.1.g17330.1.am.mkhc
- Zjn_sc00003.1.g10350.1.sm.mk
- Zjn_sc00003.1.g10360.1.sm.mk
- Zjn_sc00009.1.g04580.1.am.mkhc
- Zjn_sc00012.1.g04720.1.am.mk
- Zjn_sc00020.1.g01000.1.sm.mkhc
- Zjn_sc00025.1.g02380.1.am.mk
- Zjn_sc00034.1.g05150.1.sm.mkhc
- Zjn_sc00255.1.g00060.1.am.mk

Cell wall organisation > hemicellulose > xylan > biosynthesis > xylosyltransferase activities (23):
- Zjn_sc00002.1.g05400.1.sm.mkhc
- Zjn_sc00002.1.g05420.1.am.mk
- Zjn_sc00003.1.g03980.1.sm.mkhc
- Zjn_sc00003.1.g03990.1.sm.mk
- Zjn_sc00004.1.g11920.1.sm.mkhc
- Zjn_sc00005.1.g05450.1.sm.mk
- Zjn_sc00008.1.g02000.1.sm.mkhc
- Zjn_sc00009.1.g01990.1.sm.mkhc
- Zjn_sc00009.1.g02020.1.sm.mk
- Zjn_sc00012.1.g06240.1.sm.mk
- Zjn_sc00016.1.g05420.1.sm.mkhc
- Zjn_sc00017.1.g04640.1.am.mkhc
- Zjn_sc00017.1.g06360.1.sm.mk
- Zjn_sc00023.1.g04860.1.am.mk
- Zjn_sc00034.1.g02420.1.sm.mkhc
- Zjn_sc00034.1.g02430.1.sm.mk
- Zjn_sc00044.1.g05430.1.sm.mkhc
- Zjn_sc00068.1.g01620.1.sm.mkhc
- Zjn_sc00085.1.g00720.1.am.mkhc
- Zjn_sc00090.1.g00210.1.sm.mkhc
- Zjn_sc00101.1.g00330.1.sm.mkhc
- Zjn_sc00179.1.g00290.1.am.mk
- Zjn_sc00772.1.g00010.1.am.mk

Cell wall organisation > hemicellulose > xylan > biosynthesis > xylan alpha-1,3-arabinosyltransferase (3):
- Zjn_sc00017.1.g06320.1.sm.mkhc
- Zjn_sc00020.1.g04410.1.sm.mkhc
- Zjn_sc00085.1.g00710.1.sm.mkhc
